tRNA modification in Thomasclavelia ramosa FDAARGOS 1105

Genome GCF_016728785.1 (Erysipelotrichia); 38 of 67 orthologous groups present.

- DusA, tRNA-dihydrouridine synthase (COG0042; EC 1.3.1.91): I6I62_RS11920 (WP_003534970.1, 326 aa)
  (1) 5,6-dihydrouridine(20) in tRNA + NADP(+) = uridine(20) in tRNA + NADPH + H(+). (2) 5,6-dihydrouridine(20) in tRNA + NAD(+) = uridine(20) in tRNA + NADH + H(+)
- MiaA, tRNA A37 N6-isopentenylltransferase MiaA (COG0324; EC 2.5.1.75): I6I62_RS08020 (WP_003534387.1, 303 aa)
  adenosine(37) in tRNA + dimethylallyl diphosphate = N(6)-dimethylallyladenosine(37) in tRNA + diphosphate
- MiaB, tRNA A37 methylthiotransferase MiaB (COG0621; EC 2.8.4.3): I6I62_RS08050 (WP_003534393.1, 481 aa), I6I62_RS09625 (WP_008792060.1, 428 aa)
  N(6)-dimethylallyladenosine(37) in tRNA + (sulfur carrier)-SH + AH2 + 2 S-adenosyl-L-methionine = 2-methylsulfanyl-N(6)-dimethylallyladenosine(37) in tRNA + (sulfur carrier)-H + 5'-deoxyadenosine + L-methionine + A + S-adenosyl-L-homocysteine + 2 H(+)
- TsaB, tRNA A37 threonylcarbamoyladenosine modification protein TsaB (COG1214): I6I62_RS07175 (WP_003537915.1, 200 aa)
- TsaC, tRNA A37 threonylcarbamoyladenosine synthetase subunit TsaC/SUA5/YrdC (COG0009; EC 2.7.7.87): I6I62_RS12970 (WP_008792473.1, 201 aa)
  L-threonine + hydrogencarbonate + ATP = L-threonylcarbamoyladenylate + diphosphate + H2O
- TsaD, tRNA A37 threonylcarbamoyltransferase TsaD (COG0533; EC 2.3.1.234): I6I62_RS07165 (WP_003537917.1, 344 aa)
  L-threonylcarbamoyladenylate + adenosine(37) in tRNA = N(6)-L-threonylcarbamoyladenosine(37) in tRNA + AMP + H(+)
- TsaE, tRNA A37 threonylcarbamoyladenosine biosynthesis protein TsaE (COG0802): I6I62_RS07180 (WP_003537914.1, 149 aa)
- TcdA, tRNA A37 threonylcarbamoyladenosine dehydratase (COG1179): I6I62_RS16470 (WP_003537148.1, 228 aa)
- Trm11, tRNA G10 N-methylase Trm11 (COG1041; EC 2.1.1.214): I6I62_RS04665 (WP_201900322.1, 238 aa), I6I62_RS14820 (WP_117561932.1, 311 aa)
  guanosine(10) in tRNA + S-adenosyl-L-methionine = N(2)-methylguanosine(10) in tRNA + S-adenosyl-L-homocysteine + H(+)
- TrmB, tRNA G46 N7-methylase TrmB (COG0220; EC 2.1.1.33): I6I62_RS05675 (WP_003538263.1, 217 aa)
  guanosine(46) in tRNA + S-adenosyl-L-methionine = N(7)-methylguanosine(46) in tRNA + S-adenosyl-L-homocysteine
- TrmD, tRNA G37 N-methylase TrmD (COG0336; EC 2.1.1.228): I6I62_RS05835 (WP_003538221.1, 239 aa)
  guanosine(37) in tRNA + S-adenosyl-L-methionine = N(1)-methylguanosine(37) in tRNA + S-adenosyl-L-homocysteine + H(+)
- MnmA, tRNA U34 2-thiouridine synthase MnmA/TrmU, contains the PP-loop ATPase domain (COG0482; EC 2.8.1.13): I6I62_RS06355 (WP_201900418.1, 377 aa)
  S-sulfanyl-L-cysteinyl-[protein] + uridine(34) in tRNA + AH2 + ATP = 2-thiouridine(34) in tRNA + L-cysteinyl-[protein] + A + AMP + diphosphate + H(+)
- MnmE, tRNA U34 5-carboxymethylaminomethyl modifying GTPase MnmE/TrmE (COG0486): I6I62_RS13775 (WP_003535561.1, 444 aa)
- MnmG, tRNA U34 5-carboxymethylaminomethyl modifying enzyme MnmG/GidA (COG0445): I6I62_RS12435 (WP_003535126.1, 620 aa)
- PcnB, tRNA nucleotidyltransferase/poly(A) polymerase (COG0617; EC 2.7.7.72): I6I62_RS12840 (WP_003535263.1, 451 aa)
  a tRNA precursor + 2 CTP + ATP = a tRNA with a 3' CCA end + 3 diphosphate
- QueA, S-adenosylmethionine:tRNA-ribosyltransferase-isomerase (queuine synthetase) (COG0809; EC 2.4.99.17): I6I62_RS15805 (WP_008793093.1, 341 aa)
  7-aminomethyl-7-carbaguanosine(34) in tRNA + S-adenosyl-L-methionine = epoxyqueuosine(34) in tRNA + adenine + L-methionine + 2 H(+)
- QueC, 7-cyano-7-deazaguanine synthase (queuosine biosynthesis) (COG0603; EC 6.3.4.20): I6I62_RS10510 (WP_201899650.1, 227 aa)
  7-carboxy-7-carbaguanine + NH4(+) + 2 ATP = 7-cyano-7-carbaguanine + 2 AMP + 2 diphosphate + 2 H(+)
- QueD, 6-pyruvoyl-tetrahydropterin synthase (COG0720; EC 4.1.2.50): I6I62_RS10495 (WP_201899642.1, 140 aa)
  7,8-dihydroneopterin 3'-triphosphate + H2O = 6-carboxy-5,6,7,8-tetrahydropterin + triphosphate + acetaldehyde + 2 H(+)
- QueE, 7-carboxy-7-deazaguanine synthase NrdG/QueE (COG0602; EC:4.3.99.3): I6I62_RS10500 (WP_022007458.1, 220 aa), I6I62_RS12175 (WP_003535053.1, 175 aa), I6I62_RS12190 (WP_003535056.1, 164 aa)
  6-carboxy-5,6,7,8-tetrahydropterin + H(+) = 7-carboxy-7-carbaguanine + NH4(+)
- QueFC, NADPH-dependent 7-cyano-7-deazaguanine reductase QueF, C-terminal domain (COG0780; EC 1.7.1.13): I6I62_RS10515 (WP_003538725.1, 158 aa)
  7-aminomethyl-7-carbaguanine + 2 NADP(+) = 7-cyano-7-carbaguanine + 2 NADPH + 3 H(+)
- SpoU, tRNA G18 (ribose-2'-O)-methylase SpoU (COG0566; EC 2.1.1.34): I6I62_RS08385 (WP_008792769.1, 238 aa), I6I62_RS11805 (WP_003534927.1, 246 aa), I6I62_RS16005 (WP_008793071.1, 241 aa)
  guanosine(18) in tRNA + S-adenosyl-L-methionine = 2'-O-methylguanosine(18) in tRNA + S-adenosyl-L-homocysteine + H(+)
- TadA, tRNA(Arg) A34 adenosine deaminase TadA (COG0590; EC 3.5.4.33): I6I62_RS13530 (WP_009009600.1, 152 aa)
  adenosine(34) in tRNA + H2O + H(+) = inosine(34) in tRNA + NH4(+)
- RluF, tRNA(Tyr)-35 pseudouridylate synthase RluF (COG1187): I6I62_RS05680 (WP_008791749.1, 239 aa), I6I62_RS07110 (WP_003537934.1, 241 aa), I6I62_RS10890 (WP_233637952.1, 201 aa)
- Tgt, Queuine/archaeosine tRNA-ribosyltransferase (COG0343; EC 2.4.2.29): I6I62_RS15810 (WP_003536941.1, 386 aa)
  7-aminomethyl-7-carbaguanine + guanosine(34) in tRNA = 7-aminomethyl-7-carbaguanosine(34) in tRNA + guanine
- TilS, tRNA(Ile)-lysidine synthase TilS/MesJ or tRNA-C32 2-thiocytidine synthase TtcA (COG0037; EC 6.3.4.19;EC 2.8.1.-): I6I62_RS05965 (WP_008791771.1, 246 aa)
  cytidine(34) in tRNA(Ile2) + L-lysine + ATP = lysidine(34) in tRNA(Ile2) + AMP + diphosphate + H(+)
- TmcAL, tRNA(Met) C34-N4-acetylcytidine synthase TmcAL (COG1323; EC 6.3.4.-): I6I62_RS08345 (WP_003534485.1, 378 aa)
- Trm4, tRNA-C34 or C48 C5-methylase Trm4/Trm9 (COG0144; EC:2.1.1.229;EC 2.1.1.-): I6I62_RS07025 (WP_003537953.1, 440 aa), I6I62_RS09710 (WP_008792072.1, 417 aa)
  5-(carboxymethyl)uridine(34) in tRNA + S-adenosyl-L-methionine = 5-(2-methoxy-2-oxoethyl)uridine(34) in tRNA + S-adenosyl-L-homocysteine
- TrmA, tRNA/tmRNA/rRNA uracil-C5-methylase, TrmA/RlmC/RlmD family (COG2265; EC 2.1.1.35;EC 2.1.1.189;EC 2.1.1.190): I6I62_RS07495 (WP_003537822.1, 448 aa), I6I62_RS08465 (WP_003534522.1, 435 aa), I6I62_RS11055 (WP_008792237.1, 378 aa)
  uridine(54) in tRNA + S-adenosyl-L-methionine = 5-methyluridine(54) in tRNA + S-adenosyl-L-homocysteine + H(+); uridine(747) in 23S rRNA + S-adenosyl-L-methionine = 5-methyluridine(747) in 23S rRNA + S-adenosyl-L-homocysteine + H(+); uridine(1939) in 23S rRNA + S-adenosyl-L-methionine = 5-methyluridine(1939) in 23S rRNA + S-adenosyl-L-homocysteine + H(+)
- TrmFO, Folate-dependent tRNA-U54 methylase TrmFO/GidA (COG1206; EC 2.1.1.74): I6I62_RS05800 (WP_008791760.1, 434 aa)
  (1) uridine(54) in tRNA + (6R)-5,10-methylene-5,6,7,8-tetrahydrofolate + NADH + H(+) = 5-methyluridine(54) in tRNA + (6S)-5,6,7,8-tetrahydrofolate + NAD(+). (2) uridine(54) in tRNA + (6R)-5,10-methylene-5,6,7,8-tetrahydrofolate + NADPH + H(+) = 5-methyluridine(54) in tRNA + (6S)-5,6,7,8-tetrahydrofolate + NADP(+)
- Dcm, tRNA-C38 C5-methylase DNMT2/TRDMT1 (COG0270; EC 2.1.1.204): I6I62_RS14140 (WP_195599051.1, 358 aa)
  cytidine(38) in tRNA + S-adenosyl-L-methionine = 5-methylcytidine(38) in tRNA + S-adenosyl-L-homocysteine + H(+)
- CmoM, tRNA-U34 5-carboxymethoxyuridine methylase CmoM (COG2227; EC:2.1.1.-): I6I62_RS05855 (WP_003538217.1, 244 aa), I6I62_RS14245 (WP_003535680.1, 276 aa)
- TapT, tRNA-U47 aminocarboxypropyltransferase TapT (COG1187; EC:2.5.1.25): I6I62_RS05680 (WP_008791749.1, 239 aa), I6I62_RS07110 (WP_003537934.1, 241 aa), I6I62_RS10890 (WP_233637952.1, 201 aa)
  a uridine in tRNA + S-adenosyl-L-methionine = a 3-[(3S)-3-amino-3-carboxypropyl]uridine in tRNA + S-methyl-5'-thioadenosine + H(+)
- TrmK, tRNA-A22 N1-methylase (COG2384; EC 2.1.1.217): I6I62_RS02210 (WP_003536410.1, 230 aa)
  adenosine(22) in tRNA + S-adenosyl-L-methionine = N(1)-methyladenosine(22) in tRNA + S-adenosyl-L-homocysteine + H(+)
- TrmL, tRNA(Leu) C34 or U34 (ribose-2'-O)-methylase TrmL, contains SPOUT domain (COG0219; EC 2.1.1.207): I6I62_RS00860 (WP_201900072.1, 169 aa)
  (1) cytidine(34) in tRNA + S-adenosyl-L-methionine = 2'-O-methylcytidine(34) in tRNA + S-adenosyl-L-homocysteine + H(+). (2) 5-carboxymethylaminomethyluridine(34) in tRNA(Leu) + S-adenosyl-L-methionine = 5-carboxymethylaminomethyl-2'-O-methyluridine(34) in tRNA(Leu) + S-adenosyl-L-homocysteine + H(+)
- TrmN6, tRNA1(Val) A37 N6-methylase TrmN6 (COG4123; EC 2.1.1.223): I6I62_RS13490 (WP_003535464.1, 245 aa)
  adenosine(37) in tRNA1(Val) + S-adenosyl-L-methionine = N(6)-methyladenosine(37) in tRNA1(Val) + S-adenosyl-L-homocysteine + H(+)
- TrmR, tRNA 5-hydroxyU34 O-methylase TrmR/YrrM (COG4122; EC 2.1.1.-): I6I62_RS06315 (WP_003538109.1, 199 aa)
- TruA, tRNA-U38,U39,U40 pseudouridine synthase TruA (COG0101; EC 5.4.99.12): I6I62_RS15585 (WP_003536862.1, 245 aa)
  uridine(38/39/40) in tRNA = pseudouridine(38/39/40) in tRNA
- TruB, tRNA-U55 pseudouridine synthase TruB (COG0130; EC 5.4.99.25): I6I62_RS05960 (WP_009300648.1, 280 aa)
  uridine(55) in tRNA = pseudouridine(55) in tRNA
Not found in this genome: MiaE (COG4445), Bud32 (COG3642), Pcc1 (COG2892), MnmC (COG4121), QueG (COG1600), CCA1 (COG1746), Cgi121 (COG1617), Gcd14 (COG2519), Pus10 (COG1258), SEN2 (COG1676), SelU (COG2603), Tan1 (COG1818), Thg1 (COG4021), TiaS (COG1571), TmcA (COG1444), Trl1 (COG5324), Trm5 (COG2520), Trm7 (COG0293), TrmJ (COG0565), CmoB (COG0500), TrmO (COG1720), TrmY (COG1901), Trm1 (COG1867), Trm10 (COG2419), Trm14 (COG0116), TruD (COG0585), Tyw1 (COG0731), Tyw3 (COG1590),  (COG2117)
